Oxidative phosphorylation - Halalkaliarchaeum desulfuricum
KEGG pathway hdf00190
Organism: Halalkaliarchaeum desulfuricum (Prokaryotes > Archaea > Methanobacteriota > Halalkaliarchaeum)
The steps and any description are KEGG's general ones. This genome's genes are matched to them by orthology.
Class: Metabolism > Energy metabolism

Reactions:
  Succinate + Quinone => Fumarate + Hydroquinone. Quinone + Succinate <=> Hydroquinone + Fumarate (R02164, EC 1.3.5.1). Catalysed by succinate dehydrogenase flavoprotein subunit: sdhA (AArcSl_1133), sdhA2 (AArcSl_1134); succinate dehydrogenase iron-sulfur subunit: sdhB (AArcSl_1135); succinate dehydrogenase cytochrome b subunit: sdhC (AArcSl_1137); succinate dehydrogenase membrane anchor subunit: sdhD (AArcSl_1136).
  Ubiquinone + NADH + H+ => Ubiquinol + NAD+. Ubiquinone + NADH + H+ + 4 H+ <=> Ubiquinol + NAD+ + 4 H+ (R11945, EC 7.1.1.2). Catalysed by NADH-quinone oxidoreductase subunit A: nuoA (AArcSl_2154); NADH-quinone oxidoreductase subunit B: nuoB (AArcSl_2153); NADH-quinone oxidoreductase subunit H: nuoH (AArcSl_2151); NADH-quinone oxidoreductase subunit I: nuoI (AArcSl_2150); NADH-quinone oxidoreductase subunit J: nuoJ2 (AArcSl_2148); NADH-quinone oxidoreductase subunit K: nuoK (AArcSl_2147); NADH-quinone oxidoreductase subunit L: nuoL (AArcSl_2146); NADH-quinone oxidoreductase subunit N: nuoN (AArcSl_2144); NADH-quinone oxidoreductase subunit C/D: nuoCD (AArcSl_2152).

Other genes on the map:
  cydA (AArcSl_2017): cytochrome bd ubiquinol oxidase subunit I [K00425; EC 7.1.1.7]
  cydB (AArcSl_2016): cytochrome bd ubiquinol oxidase subunit II [K00426; EC 7.1.1.7]
  ppa (AArcSl_0074): inorganic pyrophosphatase [K01507; EC 3.6.1.1]
  atpH (AArcSl_0028): V/A-type H+/Na+-transporting ATPase subunit G/H [K02107]
  atpA (AArcSl_0034): V/A-type H+/Na+-transporting ATPase subunit A [K02117; EC 7.1.2.2, 7.2.2.1]
  atpB (AArcSl_0035): V/A-type H+/Na+-transporting ATPase subunit B [K02118]
  atpC (AArcSl_0032): V/A-type H+/Na+-transporting ATPase subunit C [K02119]
  atpD (AArcSl_0036): V/A-type H+/Na+-transporting ATPase subunit D [K02120]
  atpE (AArcSl_0031): V/A-type H+/Na+-transporting ATPase subunit E [K02121]
  atpF (AArcSl_0033): V/A-type H+/Na+-transporting ATPase subunit F [K02122]
  atpI (AArcSl_0029): V/A-type H+/Na+-transporting ATPase subunit I [K02123]
  atpK (AArcSl_0030): V/A-type H+/Na+-transporting ATPase subunit K [K02124]
  cyoE (AArcSl_1110): heme o synthase [K02257; EC 2.5.1.141]
  cyoE2 (AArcSl_1597): heme o synthase [K02257; EC 2.5.1.141]
  coxA (AArcSl_1594): cytochrome c oxidase subunit I [K02274; EC 7.1.1.9]
  coxA3 (AArcSl_1985): cytochrome c oxidase subunit I [K02274; EC 7.1.1.9]
  coxB (AArcSl_1595): cytochrome c oxidase subunit II [K02275; EC 7.1.1.9]
  coxB2 (AArcSl_1980): cytochrome c oxidase subunit II [K02275; EC 7.1.1.9]
  coxB3 (AArcSl_1986): cytochrome c oxidase subunit II [K02275; EC 7.1.1.9]
  coxC (AArcSl_1596): cytochrome c oxidase subunit III [K02276; EC 7.1.1.9]
  ndh (AArcSl_0777): NADH:quinone reductase (non-electrogenic) [K03885; EC 1.6.5.9]
  ndh2 (AArcSl_2839): NADH:quinone reductase (non-electrogenic) [K03885; EC 1.6.5.9]
  coxAC (AArcSl_1979): cytochrome c oxidase subunit I+III [K15408; EC 7.1.1.9]

Modules complete in this genome:
  Succinate dehydrogenase, prokaryotes (M00149)
  Cytochrome c oxidase, prokaryotes (M00155)
  V/A-type ATPase, prokaryotes (M00159)
